A KEGG organism pathway
Organism: Streptococcus ferus (Prokaryotes > Bacteria > Bacilli > Streptococcus)
The steps and any description are KEGG's general ones. This genome's genes are matched to them by orthology.

Reaction sequence 1 (genes listed for only part of it)
1. L-Aspartate => 4-Phospho-L-aspartate. ATP + L-Aspartate <=> ADP + 4-Phospho-L-aspartate (R00480, EC 2.7.2.4). Catalysed by aspartate kinase: thrA (NCTC12278_01550).
2. 4-Phospho-L-aspartate => L-Aspartate 4-semialdehyde. L-Aspartate 4-semialdehyde + Orthophosphate + NADP+ <=> 4-Phospho-L-aspartate + NADPH + H+ (R02291, EC 1.2.1.11). Catalysed by aspartate-semialdehyde dehydrogenase: asd (NCTC12278_00944).
3. L-Aspartate 4-semialdehyde => (2S,4S)-4-Hydroxy-2,3,4,5-tetrahydrodipicolinate. L-Aspartate 4-semialdehyde + Pyruvate <=> (2S,4S)-4-Hydroxy-2,3,4,5-tetrahydrodipicolinate + H2O (R10147, EC 4.3.3.7). Catalysed by 4-hydroxy-tetrahydrodipicolinate synthase: dapA (NCTC12278_00943).
4. (2S,4S)-4-Hydroxy-2,3,4,5-tetrahydrodipicolinate => 2,3,4,5-Tetrahydrodipicolinate. 2,3,4,5-Tetrahydrodipicolinate + NAD+ + H2O <=> (2S,4S)-4-Hydroxy-2,3,4,5-tetrahydrodipicolinate + NADH + H+ (R04198, EC 1.17.1.8). Catalysed by 4-hydroxy-tetrahydrodipicolinate reductase: dapB (NCTC12278_01077). Alternatively: 2,3,4,5-Tetrahydrodipicolinate + NADP+ + H2O <=> (2S,4S)-4-Hydroxy-2,3,4,5-tetrahydrodipicolinate + NADPH + H+ (R04199, EC 1.17.1.8). Catalysed by 4-hydroxy-tetrahydrodipicolinate reductase: dapB.
5. 2,3,4,5-Tetrahydrodipicolinate => N-Succinyl-2-L-amino-6-oxoheptanedioate. Succinyl-CoA + 2,3,4,5-Tetrahydrodipicolinate + H2O <=> CoA + N-Succinyl-2-L-amino-6-oxoheptanedioate (R04365, EC 2.3.1.117). Catalysed by 2,3,4,5-tetrahydropyridine-2,6-dicarboxylate N-succinyltransferase: dapD (NCTC12278_01742).
6. N-Succinyl-2-L-amino-6-oxoheptanedioate <=> N-Succinyl-LL-2,6-diaminoheptanedioate. N-Succinyl-LL-2,6-diaminoheptanedioate + 2-Oxoglutarate <=> N-Succinyl-2-L-amino-6-oxoheptanedioate + L-Glutamate (R04475, EC 2.6.1.17). Catalysed by acetylornithine/N-succinyldiaminopimelate aminotransferase: argD_1 (NCTC12278_01297).
7. N-Succinyl-LL-2,6-diaminoheptanedioate => LL-2,6-Diaminoheptanedioate. N-Succinyl-LL-2,6-diaminoheptanedioate + H2O <=> Succinate + LL-2,6-Diaminoheptanedioate (R02734, EC 3.5.1.18). Catalysed by succinyl-diaminopimelate desuccinylase: dapE_1 (NCTC12278_00353), dapE_2 (NCTC12278_01699).
8. LL-2,6-Diaminoheptanedioate <=> meso-2,6-Diaminoheptanedioate. Reaction R02735. No gene is listed for this step.
9. meso-2,6-Diaminoheptanedioate => L-Lysine. meso-2,6-Diaminoheptanedioate <=> L-Lysine + CO2 (R00451, EC 4.1.1.20). Catalysed by diaminopimelate decarboxylase: lysA (NCTC12278_01524).

Reaction sequence 2 (genes listed for only part of it)
1. L-Aspartate => 4-Phospho-L-aspartate. Reaction R00480 (thrA), as in step 1 of reaction sequence 1.
2. 4-Phospho-L-aspartate => L-Aspartate 4-semialdehyde. Reaction R02291 (asd), as in step 2 of reaction sequence 1.
3. L-Aspartate 4-semialdehyde => (2S,4S)-4-Hydroxy-2,3,4,5-tetrahydrodipicolinate. Reaction R10147 (dapA), as in step 3 of reaction sequence 1.
4. (2S,4S)-4-Hydroxy-2,3,4,5-tetrahydrodipicolinate => 2,3,4,5-Tetrahydrodipicolinate. Reaction R04198 (dapB), as in step 4 of reaction sequence 1. Alternatively: Reaction R04199 (dapB), as in step 4 of reaction sequence 1.
5. 2,3,4,5-Tetrahydrodipicolinate => N-Acetyl-L-2-amino-6-oxopimelate. Reaction R04364. No gene is listed for this step.
6. N-Acetyl-L-2-amino-6-oxopimelate => N6-Acetyl-LL-2,6-diaminoheptanedioate. N6-Acetyl-LL-2,6-diaminoheptanedioate + 2-Oxoglutarate <=> N-Acetyl-L-2-amino-6-oxopimelate + L-Glutamate (R04467, EC 2.6.1.-). Catalysed by aminotransferase: patA (NCTC12278_00040).
7. N6-Acetyl-LL-2,6-diaminoheptanedioate <=> LL-2,6-Diaminoheptanedioate. N6-Acetyl-LL-2,6-diaminoheptanedioate + H2O <=> Acetate + LL-2,6-Diaminoheptanedioate (R02733, EC 3.5.1.47). Catalysed by N-acetyldiaminopimelate deacetylase: NCTC12278_01741.
8. LL-2,6-Diaminoheptanedioate <=> meso-2,6-Diaminoheptanedioate. Reaction R02735. No gene is listed for this step.
9. meso-2,6-Diaminoheptanedioate => L-Lysine. Reaction R00451 (lysA), as in step 9 of reaction sequence 1.

Further reactions
UDP-N-acetylmuramoyl-L-alanyl-gamma-D-glutamyl-meso-2,6-diaminopimelate => UDP-N-acetylmuramoyl-L-alanyl-D-glutamyl-6-carboxy-L-lysyl-D-alanyl-D-alanine. ATP + UDP-N-acetylmuramoyl-L-alanyl-gamma-D-glutamyl-meso-2,6-diaminopimelate + D-Alanyl-D-alanine <=> ADP + Orthophosphate + UDP-N-acetylmuramoyl-L-alanyl-D-glutamyl-6-carboxy-L-lysyl-D-alanyl-D-alanine (R04617, EC 6.3.2.10). Catalysed by UDP-N-acetylmuramoyl-tripeptide--D-alanyl-D-alanine ligase: murF (NCTC12278_00556).
L-Homoserine <=> L-Aspartate 4-semialdehyde. L-Homoserine + NAD+ <=> L-Aspartate 4-semialdehyde + NADH + H+ (R01773, EC 1.1.1.3). Catalysed by homoserine dehydrogenase: hom (NCTC12278_01007).
L-Homoserine <=> L-Aspartate 4-semialdehyde. L-Homoserine + NADP+ <=> L-Aspartate 4-semialdehyde + NADPH + H+ (R01775, EC 1.1.1.3). Catalysed by homoserine dehydrogenase: hom.

This pathway is Lysine biosynthesis - Streptococcus ferus.
KEGG pathway sfer00300
Class: Metabolism > Amino acid metabolism
